Caprolactam degradation - Acinetobacter defluvii
KEGG pathway adv00930
Organism: Acinetobacter defluvii (Prokaryotes > Bacteria > other Gammaproteobacteria > Acinetobacter)
Genes are placed on KEGG's reference pathway by orthology. The organism may not use every step.
Class: Metabolism > Xenobiotics biodegradation and metabolism

[Reactions]
  5-Carboxy-2-pentenoyl-CoA => (3S)-3-Hydroxyadipyl-CoA. 5-Carboxy-2-pentenoyl-CoA + H2O <=> (3S)-3-Hydroxyadipyl-CoA (R06942, EC 4.2.1.17). Catalysed by enoyl-CoA hydratase: DJ533_09285; 3-hydroxyacyl-CoA dehydrogenase / enoyl-CoA hydratase / 3-hydroxybutyryl-CoA epimerase: DJ533_05770; 3-hydroxyacyl-CoA dehydrogenase / enoyl-CoA hydratase / 3-hydroxybutyryl-CoA epimerase / enoyl-CoA isomerase: fadB (DJ533_03940).
  (3S)-3-Hydroxyadipyl-CoA => 3-Oxoadipyl-CoA. (3S)-3-Hydroxyadipyl-CoA + NAD+ <=> 3-Oxoadipyl-CoA + NADH + H+ (R06941, EC 1.1.1.35). Catalysed by 3-hydroxyacyl-CoA dehydrogenase / enoyl-CoA hydratase / 3-hydroxybutyryl-CoA epimerase: DJ533_05770; 3-hydroxyacyl-CoA dehydrogenase / enoyl-CoA hydratase / 3-hydroxybutyryl-CoA epimerase / enoyl-CoA isomerase: fadB.
  Cyclohexane => Cyclohexanol. Cyclohexane + Oxygen + NADH + H+ <=> Cyclohexanol + NAD+ + H2O (R06945, EC 1.14.15.3). Catalysed by alkane 1-monooxygenase: DJ533_10245.
